One subsystem of YL32 (AGStecher/OMM12-Resource), a genome-scale metabolic model of Enterocloster clostridioformis: 81 reactions and 7 genes.

1. Butanoate:CoA ligase (AMP-forming), EC 6.2.1.3
   ATP + CoA + Butyrate => PPi + H+ + AMP + Butyryl-CoA  (cytosol)

2. Palmitate:CoA ligase (AMP-forming), EC 6.2.1.3
   ATP + CoA + Palmitate => PPi + H+ + AMP + Palmitoyl-CoA  (cytosol)

3. FACOAL140(ISO), EC 6.2.1.3
   ATP + CoA + fa1 => PPi + AMP + fa1coa  (cytosol)

4. FACOAL150(anteiso), EC 6.2.1.3
   ATP + CoA + fa4 => PPi + AMP + fa4coa  (cytosol)

5. FACOAL150(ISO), EC 6.2.1.3
   ATP + CoA + fa3 => PPi + AMP + fa3coa  (cytosol)

6. FACOAL160(ISO), EC 6.2.1.3
   ATP + CoA + fa6 => PPi + AMP + fa6coa  (cytosol)

7. FACOAL170(anteiso), EC 6.2.1.3
   ATP + CoA + fa12 => PPi + AMP + fa12coa  (cytosol)

8. FACOAL170(ISO), EC 6.2.1.3
   ATP + CoA + fa11 => PPi + AMP + fa11coa  (cytosol)

9. (3R)-3-Hydroxybutanoyl-[acyl-carrier-protein] hydro-lyase, EC 4.2.1.59, 4.2.1.58, 4.2.1.60, 4.2.1.61
   (R)-3-Hydroxybutanoyl-[acyl-carrier protein] => H2O + But-2-enoyl-[acyl-carrier protein]  (cytosol)
   Genes: QQQ98176_1

10. 3-hydroxyacyl-[acyl-carrier-protein] dehydratase (n-C4:0), EC 4.2.1.59, 4.2.1.58, 4.2.1.60, 4.2.1.61
   (R)-3-Hydroxyacyl-[acyl-carrier protein] <=> H2O + But-2-enoyl-[acyl-carrier protein]  (cytosol)
   Genes: QQQ98176_1

11. (3R)-3-Hydroxybutanoyl-[acyl-carrier-protein] hydro-lyase, EC 2.3.1.86
   D-3-Hydroxyhexanoyl-[acp] <=> H2O + (2E)-Hexenoyl-[acp]  (cytosol)
   Genes: QQQ98176_1 or QQQ99480_1 or QQR01172_1

12. (3R)-3-Hydroxypalmitoyl-[acyl-carrier-protein] hydro-lyase, EC 2.3.1.86
   R-3-hydroxypalmitoyl-acyl-carrierprotein- <=> H2O + (2E)-Hexadecenoyl-[acp]  (cytosol)
   Genes: QQQ98176_1 or QQQ99480_1 or QQR01172_1

13. (3R)-3-Hydroxybutanoyl-[acyl-carrier-protein] hydro-lyase, EC 2.3.1.86
   (R)-3-Hydroxyoctanoyl-[acyl-carrier protein] => H2O + (2E)-Octenoyl-[acp]  (cytosol)
   Genes: QQQ98176_1 or QQQ99480_1 or QQR01172_1

14. (3R)-3-Hydroxypalmitoyl-[acyl-carrier-protein] hydro-lyase, EC 2.3.1.86
   HMA <=> H2O + (2E)-Tetradecenoyl-[acp]  (cytosol)
   Genes: QQQ98176_1 or QQQ99480_1 or QQR01172_1

15. (3R)-3-Hydroxypalmitoyl-[acyl-carrier-protein]:NADP+ oxidoreductase, EC 1.1.1.100
   NADP + R-3-hydroxypalmitoyl-acyl-carrierprotein- <=> H+ + NADPH + 3-oxohexadecanoyl-acp  (cytosol)
   Genes: QQQ98173_1 or QQQ99480_1 or QQR01172_1

16. (3R)-3-Hydroxyhexanoyl-[acyl-carrier-protein]:NADP+ oxidoreductase, EC 1.1.1.100
   NADP + D-3-Hydroxyhexanoyl-[acp] <=> H+ + NADPH + 3-Oxohexanoyl-[acp]  (cytosol)
   Genes: QQQ98173_1 or QQQ99480_1 or QQR01172_1

17. (3R)-3-Hydroxybutanoyl-[acyl-carrier protein]:NADP+ oxidoreductase, EC 1.1.1.100
   NADP + (R)-3-Hydroxybutanoyl-[acyl-carrier protein] <=> H+ + NADPH + Acetoacetyl-ACP  (cytosol)
   Genes: QQQ98173_1 or QQQ99480_1 or QQR01172_1

18. (3R)-3-Hydroxydodecanoyl-[acyl-carrier-protein]:NADP+ oxidoreductase, EC 1.1.1.100
   NADP + D-3-Hydroxydodecanoyl-[acp] <=> H+ + NADPH + 3-oxododecanoyl-acp  (cytosol)
   Genes: QQQ98173_1 or QQQ99480_1 or QQR01172_1

19. (3R)-3-Hydroxyoctanoyl-[acyl-carrier-protein]:NADP+ oxidoreductase, EC 1.1.1.100
   NADP + (R)-3-Hydroxyoctanoyl-[acyl-carrier protein] <=> H+ + NADPH + 3-oxooctanoyl-acp  (cytosol)
   Genes: QQQ98173_1 or QQQ99480_1 or QQR01172_1

20. (3R)-3-Hydroxytetradecanoyl-[acyl-carrier-protein]:NADP+ oxidoreductase, EC 1.1.1.100
   NADP + HMA <=> H+ + NADPH + 3-oxotetradecanoyl-acp  (cytosol)
   Genes: QQQ98173_1 or QQQ99480_1 or QQR01172_1

21. Octanoyl-[acyl-carrier protein]:malonyl-[acyl-carrier-protein] C-acyltransferase (decarboxylating), EC 2.3.1.179, 2.3.1.41
   H+ + Octanoyl-ACP + Malonyl-acyl-carrierprotein- => CO2 + 3-oxodecanoyl-acp + ACP  (cytosol)
   Genes: QQQ98174_1 or QQQ99480_1 or QQR01172_1 or QQR04041_1

22. (3R)-3-Hydroxydecanoyl-[acyl-carrier-protein]:NADP+ oxidoreductase, EC 1.1.1.100
   H+ + NADPH + 3-oxodecanoyl-acp => NADP + (R)-3-Hydroxydecanoyl-[acyl-carrier protein]  (cytosol)
   Genes: QQQ98173_1 or QQQ99480_1 or QQR01172_1

23. (3R)-3-Hydroxybutanoyl-[acyl-carrier-protein] hydro-lyase, EC 2.3.1.86
   (R)-3-Hydroxydecanoyl-[acyl-carrier protein] <=> H2O + (2E)-Decenoyl-[acp]  (cytosol)
   Genes: QQQ98176_1 or QQQ99480_1 or QQR01172_1

24. Tetradecanoyl-[acyl-carrier protein]:malonyl-[acyl-carrier-protein] C-acyltransferase (decarboxylating), EC 2.3.1.179, 2.3.1.41
   H+ + Myristoyl-ACP + Malonyl-acyl-carrierprotein- => CO2 + 3-oxohexadecanoyl-acp + ACP  (cytosol)
   Genes: QQQ98174_1 or QQQ99480_1 or QQR01172_1 or QQR04041_1

25. dodecanoyl-[acyl-carrier-protein]:malonyl-[acyl-carrier-protein] C-acyltransferase (decarboxylating), EC 2.3.1.179, 2.3.1.41
   H+ + Dodecanoyl-ACP + Malonyl-acyl-carrierprotein- => CO2 + 3-oxotetradecanoyl-acp + ACP  (cytosol)
   Genes: QQQ98174_1 or QQQ99480_1 or QQR01172_1 or QQR04041_1

26. butyryl-[acyl-carrier protein]:malonyl-[acyl-carrier-protein] C-acyltransferase (decarboxylating), EC 2.3.1.179, 2.3.1.41
   H+ + Butyryl-ACP + Malonyl-acyl-carrierprotein- => CO2 + 3-Oxohexanoyl-[acp] + ACP  (cytosol)
   Genes: QQQ98174_1 or QQQ99480_1 or QQR01172_1 or QQR04041_1

27. Acyl-[acyl-carrier-protein]:malonyl-[acyl-carrier-protein] C-acyltransferase (decarboxylating), EC 2.3.1.179, 2.3.1.41
   H+ + Malonyl-acyl-carrierprotein- + Acetyl-ACP => CO2 + Acetoacetyl-ACP + ACP  (cytosol)
   Genes: QQQ98174_1 or QQQ99480_1 or QQR01172_1 or QQR04041_1

28. Decanoyl-[acyl-carrier protein]:malonyl-[acyl-carrier-protein] C-acyltransferase (decarboxylating), EC 2.3.1.179, 2.3.1.41
   H+ + Decanoyl-ACP + Malonyl-acyl-carrierprotein- => CO2 + 3-oxododecanoyl-acp + ACP  (cytosol)
   Genes: QQQ98174_1 or QQQ99480_1 or QQR01172_1 or QQR04041_1

29. hexanoyl-[acyl-carrier protein]:malonyl-[acyl-carrier-protein] C-acyltransferase (decarboxylating), EC 2.3.1.179, 2.3.1.41
   H+ + Hexanoyl-ACP + Malonyl-acyl-carrierprotein- => CO2 + 3-oxooctanoyl-acp + ACP  (cytosol)
   Genes: QQQ98174_1 or QQQ99480_1 or QQR01172_1 or QQR04041_1

30. Dodecanoyl-[acyl-carrier-protein] hydrolase, EC 3.1.2.21
   H2O + Dodecanoyl-ACP => H+ + ACP + ddca  (cytosol)
   Genes: QQR00491_1

31. acyl-coenzyme A ligase, EC 6.2.1.3
   ATP + CoA + ddca => PPi + H+ + AMP + Lauroyl-CoA  (cytosol)

32. (3R)-3-Hydroxypalmitoyl-[acyl-carrier protein] hydro-lyase, EC 4.2.1.59, 4.2.1.58, 4.2.1.60, 4.2.1.61
   R-3-hydroxypalmitoyl-acyl-carrierprotein- <=> H2O + 2-Hexadecenoyl-[acyl-carrier protein]  (cytosol)
   Genes: QQQ98176_1

33. 3-oxoacyl-[acyl-carrier-protein] synthase (n-C12:1), EC 2.3.1.179, 2.3.1.41
   H+ + Malonyl-acyl-carrierprotein- + cis-dec-3-enoyl-[acyl-carrier protein] => CO2 + ACP + 3-oxo-cis-dodec-5-enoyl-[acyl-carrier protein]  (cytosol)
   Genes: QQQ98174_1

34. 3-oxoacyl-[acyl-carrier-protein] reductase (n-C12:1), EC 1.1.1.100
   H+ + NADPH + 3-oxo-cis-dodec-5-enoyl-[acyl-carrier protein] <=> NADP + (R)-3-hydroxy-cis-dodec-5-enoyl-[acyl-carrier protein]  (cytosol)
   Genes: QQQ98173_1

35. 3-hydroxyacyl-[acyl-carrier-protein] dehydratase (n-C12:1), EC 4.2.1.59, 4.2.1.58, 4.2.1.60, 4.2.1.61
   (R)-3-hydroxy-cis-dodec-5-enoyl-[acyl-carrier protein] => H2O + trans-3-cis-5-dodecenoyl-[acyl-carrier protein]  (cytosol)
   Genes: QQQ98176_1

36. 3-oxoacyl-[acyl-carrier-protein] synthase (n-C14:1), EC 2.3.1.179, 2.3.1.41
   H+ + Malonyl-acyl-carrierprotein- + cis-dodec-5-enoyl-[acyl-carrier protein] => CO2 + ACP + 3-oxo-cis-myristol-7-eoyl-[acyl-carrier protein]  (cytosol)
   Genes: QQQ98174_1

37. 3-oxoacyl-[acyl-carrier-protein] reductase (n-C14:1), EC 1.1.1.100
   H+ + NADPH + 3-oxo-cis-myristol-7-eoyl-[acyl-carrier protein] <=> NADP + (R)-3-hydroxy-cis-myristol-7-eoyl-[acyl-carrier protein]  (cytosol)
   Genes: QQQ98173_1

38. 3-hydroxyacyl-[acyl-carrier-protein] dehydratase (n-C14:1), EC 4.2.1.59, 4.2.1.58, 4.2.1.60, 4.2.1.61
   (R)-3-hydroxy-cis-myristol-7-eoyl-[acyl-carrier protein] => H2O + trans-3-cis-7-myristoleoyl-[acyl-carrier protein]  (cytosol)
   Genes: QQQ98176_1

39. 3-oxoacyl-[acyl-carrier-protein] synthase (n-C16:1), EC 2.3.1.179, 2.3.1.41
   H+ + Malonyl-acyl-carrierprotein- + Tetradecenoyl-ACP => CO2 + ACP + 3-oxo-cis-palm-9-eoyl-[acyl-carrier protein]  (cytosol)
   Genes: QQQ98174_1

40. 3-oxoacyl-[acyl-carrier-protein] reductase (n-C16:1), EC 1.1.1.100
   H+ + NADPH + 3-oxo-cis-palm-9-eoyl-[acyl-carrier protein] <=> NADP + (R)-3-hydroxy-cis-palm-9-eoyl-[acyl-carrier protein]  (cytosol)
   Genes: QQQ98173_1

41. 3-hydroxyacyl-[acyl-carrier-protein] dehydratase (n-C16:1), EC 4.2.1.59, 4.2.1.58, 4.2.1.60, 4.2.1.61
   (R)-3-hydroxy-cis-palm-9-eoyl-[acyl-carrier protein] => H2O + trans-3-cis-9-palmitoleoyl-[acyl-carrier protein]  (cytosol)
   Genes: QQQ98176_1

42. 3-oxoacyl-[acyl-carrier-protein] synthase (n-C18:0), EC 2.3.1.179, 2.3.1.41
   H+ + Malonyl-acyl-carrierprotein- + Palmitoyl-ACP => CO2 + ACP + 3-Oxooctadecanoyl-[acyl-carrier protein]  (cytosol)
   Genes: QQQ98174_1

43. 3-oxoacyl-[acyl-carrier-protein] reductase (n-C18:0), EC 1.1.1.100
   H+ + NADPH + 3-Oxooctadecanoyl-[acyl-carrier protein] <=> NADP + R-3-Hydroxyoctadecanoyl-acyl-carrierprotein-  (cytosol)
   Genes: QQQ98173_1

44. 3-hydroxyacyl-[acyl-carrier-protein] dehydratase (n-C18:0), EC 4.2.1.59, 4.2.1.58, 4.2.1.60, 4.2.1.61
   R-3-Hydroxyoctadecanoyl-acyl-carrierprotein- => H2O + trans-octadec-2-enoyl-[acyl-carrier protein]  (cytosol)
   Genes: QQQ98176_1

45. 3-oxoacyl-[acyl-carrier-protein] synthase (n-C18:1), EC 2.3.1.179, 2.3.1.41
   H+ + Malonyl-acyl-carrierprotein- + Hexadecenoyl-ACP => CO2 + ACP + 3-oxo-cis-vacc-11-enoyl-[acyl-carrier protein]  (cytosol)
   Genes: QQQ98174_1

46. 3-oxoacyl-[acyl-carrier-protein] reductase (n-C18:1), EC 1.1.1.100
   H+ + NADPH + 3-oxo-cis-vacc-11-enoyl-[acyl-carrier protein] <=> NADP + (R)-3-hydroxy-cis-vacc-11-enoyl-[acyl-carrier protein]  (cytosol)
   Genes: QQQ98173_1

47. 3-hydroxyacyl-[acyl-carrier-protein] dehydratase (n-C18:1), EC 4.2.1.59, 4.2.1.58, 4.2.1.60, 4.2.1.61
   (R)-3-hydroxy-cis-vacc-11-enoyl-[acyl-carrier protein] => H2O + trans-3-cis-11-vacceoyl-[acyl-carrier protein]  (cytosol)
   Genes: QQQ98176_1

48. fatty-acyl-ACP hydrolase, EC 3.1.2.14
   H2O + Decanoyl-ACP => H+ + ACP + Decanoate  (cytosol)

49. fatty-acid--CoA ligase (decanoate), peroxisomal, EC 6.2.1.3
   ATP + CoA + Decanoate => PPi + H+ + AMP + Decanoyl-CoA  (cytosol)

50. fatty-acyl-ACP hydrolase, EC 3.1.2.14
   H2O + Myristoyl-ACP => H+ + ACP + Myristic acid  (cytosol)

51. acyl-coenzyme A ligase, EC 6.2.1.3
   ATP + CoA + Myristic acid => PPi + H+ + AMP + Myristoyl-CoA  (cytosol)

52. fatty-acyl-ACP hydrolase, EC 3.1.2.14
   H2O + Octanoyl-ACP => H+ + ACP + octanoate  (cytosol)

53. octanoyl-CoA ligase, EC 6.2.1.3
   ATP + CoA + octanoate => PPi + H+ + AMP + Octanoyl-CoA  (cytosol)

54. fatty-acid-CoA ligase (decanoate transport via vectoral Co-A coupling), EC 6.2.1.3
   ATP [cytosol] + CoA [cytosol] + H+ [extracellular space] + Decanoate [extracellular space] => PPi [cytosol] + 2 H+ [cytosol] + AMP [cytosol] + Decanoyl-CoA [cytosol]

55. fatty-acid-CoA ligase (dodecanoate transport via vectoral Co-A coupling), EC 6.2.1.3
   ATP [cytosol] + CoA [cytosol] + H+ [extracellular space] + ddca [extracellular space] => PPi [cytosol] + 2 H+ [cytosol] + AMP [cytosol] + Lauroyl-CoA [cytosol]

56. fatty-acid-CoA ligase (tetradecanoate transport via vectoral Co-A coupling), EC 6.2.1.3
   ATP [cytosol] + CoA [cytosol] + H+ [extracellular space] + Myristic acid [extracellular space] => PPi [cytosol] + 2 H+ [cytosol] + AMP [cytosol] + Myristoyl-CoA [cytosol]

57. fatty-acid-CoA ligase (tetradecenoate transport via vectoral Co-A coupling), EC 6.2.1.3
   ATP [cytosol] + CoA [cytosol] + H+ [extracellular space] + tetradecenoate [extracellular space] => PPi [cytosol] + H+ [cytosol] + AMP [cytosol] + Tetradecenoyl-CoA [cytosol]

58. fatty-acid-CoA ligase (hexadecanoate transport via vectoral Co-A coupling), EC 6.2.1.3
   ATP [cytosol] + CoA [cytosol] + H+ [extracellular space] + Palmitate [extracellular space] => PPi [cytosol] + 2 H+ [cytosol] + AMP [cytosol] + Palmitoyl-CoA [cytosol]

59. fatty-acid-CoA ligase (hexadecenoate transport via vectoral Co-A coupling), EC 6.2.1.3
   ATP [cytosol] + CoA [cytosol] + H+ [extracellular space] + hexadecenoate [extracellular space] => PPi [cytosol] + H+ [cytosol] + AMP [cytosol] + Hexadecenoyl-CoA [cytosol]

60. fatty-acid-CoA ligase (octadecanoate transport via vectoral Co-A coupling), EC 6.2.1.3
   ATP [cytosol] + CoA [cytosol] + H+ [extracellular space] + ocdca [extracellular space] => PPi [cytosol] + 2 H+ [cytosol] + AMP [cytosol] + strcoa [cytosol]

61. fatty-acid-CoA ligase (octadecenoate transport via vectoral Co-A coupling), EC 6.2.1.3
   ATP [cytosol] + CoA [cytosol] + H+ [extracellular space] + octadecenoate [extracellular space] => PPi [cytosol] + H+ [cytosol] + AMP [cytosol] + Octadecenoyl-CoA [cytosol]

62. fatty-acid-CoA ligase (hexanoate transport via vectoral Co-A coupling), EC 6.2.1.3
   ATP [cytosol] + CoA [cytosol] + H+ [extracellular space] + Hexanoate [extracellular space] => PPi [cytosol] + 2 H+ [cytosol] + AMP [cytosol] + Hexanoyl-CoA [cytosol]

63. fatty-acid-CoA ligase (octanoate transport via vectoral Co-A coupling), EC 6.2.1.3
   ATP [cytosol] + CoA [cytosol] + H+ [extracellular space] + octanoate [extracellular space] => PPi [cytosol] + 2 H+ [cytosol] + AMP [cytosol] + Octanoyl-CoA [cytosol]

64. fatty-acid--CoA ligase (octadecynoate), EC 6.2.1.3
   ATP + CoA + octadecynoate => PPi + AMP + Octadecynoyl-CoA  (cytosol)

65. fatty-acyl-ACP hydrolase, EC 3.1.2.14
   H2O + Octadecanoyl-ACP => H+ + ACP + ocdca  (cytosol)

66. acyl-coenzyme A ligase, EC 6.2.1.3
   ATP + CoA + ocdca => PPi + H+ + AMP + strcoa  (cytosol)

67. fatty-acid--CoA ligase (Iso-C16:1), EC 6.2.1.3
   ATP + CoA + Fatty acid (Iso-C16:1) <=> PPi + H+ + AMP + Iso-C16:1 CoA  (cytosol)

68. fatty-acid--CoA ligase (anteiso-C17:1), EC 6.2.1.3
   ATP + CoA + Fatty acid (Anteiso-C17:1) <=> PPi + H+ + AMP + Anteiso-C17:1 CoA  (cytosol)

69. fatty-acid--CoA ligase (Iso-C17:1), EC 6.2.1.3
   ATP + CoA + Fatty acid (Iso-C17:1) <=> PPi + H+ + AMP + Iso-C17:1 CoA  (cytosol)

70. fatty-acid--CoA ligase (Iso-C14:0), EC 6.2.1.3
   ATP + CoA + fa1 => PPi + AMP + Iso-C14:0 CoA  (cytosol)

71. fatty-acid--CoA ligase (anteiso-C15:0), EC 6.2.1.3
   ATP + CoA + fa4 => PPi + AMP + Anteiso-C15:0 CoA  (cytosol)

72. fatty-acid--CoA ligase (Iso-C15:0), EC 6.2.1.3
   ATP + CoA + fa3 => PPi + AMP + Iso-C15:0 CoA  (cytosol)

73. fatty-acid--CoA ligase (Iso-C16:0), EC 6.2.1.3
   ATP + CoA + fa6 => PPi + AMP + Iso-C16:0 CoA  (cytosol)

74. fatty-acid--CoA ligase (Iso-C17:0), EC 6.2.1.3
   ATP + CoA + fa11 => PPi + AMP + Iso-C17:0 CoA  (cytosol)

75. acyl coa transferase (c18:1(c9)), EC 6.2.1.3
   ATP + CoA + Oleate => PPi + H+ + AMP + cis-octadec-9-enoyl-coa  (cytosol)

76. b-ketoacyl synthetase (Iso-C14:0), EC 2.3.1.179, 2.3.1.41
   12 H+ + 8 NADPH + 4 Malonyl-acyl-carrierprotein- + Iso-C6:0 ACP => 4 H2O + 4 CO2 + 8 NADP + 4 ACP + Iso-C14:0 ACP  (cytosol)
   Genes: QQQ98174_1

77. b-ketoacyl synthetase (Iso-C15:0), EC 2.3.1.179, 2.3.1.41
   12 H+ + 8 NADPH + 4 Malonyl-acyl-carrierprotein- + Iso-C7:0 ACP => 4 H2O + 4 CO2 + 8 NADP + 4 ACP + iso-C15:0 ACP  (cytosol)
   Genes: QQQ98174_1

78. b-ketoacyl synthetase (C15:0), EC 2.3.1.179, 2.3.1.41
   15 H+ + 10 NADPH + 5 Malonyl-acyl-carrierprotein- + Fatty Acid (n-C5:0 ACP) => 5 H2O + 5 CO2 + 10 NADP + 5 ACP + pentadecanoyl-ACP (n-C15:0ACP)  (cytosol)
   Genes: QQQ98174_1

79. b-ketoacyl synthetase (Iso-C16:0), EC 2.3.1.179, 2.3.1.41
   15 H+ + 10 NADPH + 5 Malonyl-acyl-carrierprotein- + Iso-C6:0 ACP => 5 H2O + 5 CO2 + 10 NADP + 5 ACP + Iso-C16:0 ACP  (cytosol)
   Genes: QQQ98174_1

80. b-ketoacyl synthetase (C17:0), EC 2.3.1.179, 2.3.1.41
   18 H+ + 12 NADPH + 6 Malonyl-acyl-carrierprotein- + Fatty Acid (n-C5:0 ACP) => 6 H2O + 6 CO2 + 12 NADP + 6 ACP + heptadecanoyl-ACP (n-C17:0ACP)  (cytosol)
   Genes: QQQ98174_1

81. RXN-9548, EC 3.1.2.14
   H2O + Stearoyl-[acyl-carrier protein] => H+ + ACP + ocdca  (cytosol)

Genes: QQQ98176_1, QQQ99480_1, QQR01172_1, QQQ98173_1, QQQ98174_1, QQR04041_1, QQR00491_1

Subsystem: stearate biosynthesis IV